Fatty Acid Degradation in Luminiphilus syltensis NOR5 1B
Subsystem of EMBL GEMs Luminiphilus syltensis NOR5 1B, a genome-scale metabolic model of Luminiphilus syltensis NOR5 1B. It holds 3 reactions and 6 genes.
The model file names no subsystems; reactions are grouped by the subsystem or pathway that their identifiers have in BiGG, VMH, KEGG or MetaCyc, so a group may be only a fragment of its pathway.

reaction | equation | compartment | EC | gene rule | PMID
ACOAD1: Acyl-CoA dehydrogenase (butanoyl-CoA) | Crotonoyl-CoA + H+ + NADH → Butanoyl-CoA + NAD+ | cytosol | 1.3.99.2 | WP_009020662.1 or WP_009021454.1 | -
ACOAD2: Acyl-CoA dehydrogenase (hexanoyl-CoA) | H+ + Trans-Hex-2-enoyl-CoA + NADH → Hexanoyl-CoA (n-C6:0CoA) + NAD+ | cytosol | 1.3.1.44 | WP_009020213.1 or WP_009020662.1 or WP_009021454.1 | -
FACOAL140: Fatty acid  CoA ligase  tetradecanoate | ATP + CoA + Tetradecanoate (n-C14:0) → AMP + Diphosphate + Tetradecanoyl-CoA (n-C14:0CoA) | cytosol | - | WP_009019028.1 or WP_009019243.1 or WP_081443879.1 | -